MapMan bin: Chromatin organisation > histone chaperone activities > FACT histone chaperone complex
Species: Vanilla planifolia
Database: MapMan bin assignment (PLAZA 5.0)
Identifier: 12.2.2
Parent bin: Chromatin organisation > histone chaperone activities
Child terms with annotated genes: Chromatin organisation > histone chaperone activities > FACT histone chaperone complex > component SPT16 (1); Chromatin organisation > histone chaperone activities > FACT histone chaperone complex > component SSRP (1)

Chromatin organisation > histone chaperone activities > FACT histone chaperone complex > component SPT16 (1):
- HPP92_006044

Chromatin organisation > histone chaperone activities > FACT histone chaperone complex > component SSRP (1):
- HPP92_017969
